A KEGG organism pathway
Organism: Rousettus aegyptiacus (Egyptian rousette) (Eukaryotes > Animals > Mammals > Chiroptera)
Genes are placed on KEGG's reference pathway by orthology. The organism may not use every step.

Reaction sequence 1
1. N-Acylsphingosine => Galactosylceramide. UDP-alpha-D-galactose + N-Acylsphingosine <=> UDP + Galactosylceramide (R01500, EC 2.4.1.47). Catalysed by ceramide galactosyltransferase: UGT8 (107510863).
2. Galactosylceramide => Sulfatide. 3'-Phosphoadenylyl sulfate + Galactosylceramide <=> Adenosine 3',5'-bisphosphate + Sulfatide (R04017, EC 2.8.2.11). Catalysed by galactosylceramide sulfotransferase: GAL3ST1 (107505489).
3. New starting compound: 1-Alkyl-2-acylglycerol => Galactosyl-1-alkyl-2-acylglycerol. 1-Alkyl-2-acylglycerol + UDP-alpha-D-galactose <=> Galactosyl-1-alkyl-2-acylglycerol + UDP (R10804, EC 2.4.1.47). Catalysed by ceramide galactosyltransferase: UGT8.
4. Galactosyl-1-alkyl-2-acylglycerol => Seminolipid. 3'-Phosphoadenylyl sulfate + Galactosyl-1-alkyl-2-acylglycerol <=> Adenosine 3',5'-bisphosphate + Seminolipid (R10805, EC 2.8.2.11). Catalysed by galactosylceramide sulfotransferase: GAL3ST1.

Further reactions
- 1-(1-Alkenyl)-sn-glycero-3-phosphocholine => sn-Glycero-3-phosphocholine. 1-(1-Alkenyl)-sn-glycero-3-phosphocholine + H2O <=> Aldehyde + sn-Glycero-3-phosphocholine (R02745, EC 3.3.2.2). Catalysed by alkenylglycerophosphocholine hydrolase: TMEM86B (107515388), TMEM86A (107520774).
- sn-Glycero-3-phosphoethanolamine => 1-(1-Alkenyl)-sn-glycero-3-phosphoethanolamine. 1-(1-Alkenyl)-sn-glycero-3-phosphoethanolamine + H2O <=> Aldehyde + sn-Glycero-3-phosphoethanolamine (R03415, EC 3.3.2.2). Catalysed by alkenylglycerophosphocholine hydrolase: TMEM86B, TMEM86A.
- 1-(1-Alkenyl)-sn-glycero-3-phosphoethanolamine => O-1-Alk-1-enyl-2-acyl-sn-glycero-3-phosphoethanolamine. Acyl-CoA + 1-(1-Alkenyl)-sn-glycero-3-phosphoethanolamine <=> CoA + O-1-Alk-1-enyl-2-acyl-sn-glycero-3-phosphoethanolamine (R04413, EC 2.3.1.121). Catalysed by lysophospholipid acyltransferase: LPCAT4 (107518797).
- O-1-Alk-1-enyl-2-acyl-sn-glycero-3-phosphoethanolamine => 1-(1-Alkenyl)-sn-glycero-3-phosphoethanolamine. O-1-Alk-1-enyl-2-acyl-sn-glycero-3-phosphoethanolamine + H2O <=> 1-(1-Alkenyl)-sn-glycero-3-phosphoethanolamine + Carboxylate (R07379, EC 3.1.1.4). Catalysed by secretory phospholipase A2: PLA2G1B (107501225), PLA2G2D (107501776), PLA2G2F (107501788), PLA2G2E (107501789), PLA2G2A (107501790), PLA2G2C (107501847), PLA2G5 (107501853), PLA2G10 (107502506), PLA2G12A (107508827), PLA2G12B (107516857), PLA2G3 (107521019); phospholipase B1, membrane-associated: PLB1 (107511168); cytosolic phospholipase A2: PLA2G4E (107510914), PLA2G4B (107510922), PLA2G4F (107510924), PLA2G4D (107510925), 107514503, PLA2G4A (107521615); calcium-independent phospholipase A2: PLA2G6 (107519256); HRAS-like suppressor 3: PLAAT3 (107497100).
- 1-(1-Alkenyl)-sn-glycero-3-phosphoethanolamine => 1-(1-Alkenyl)-sn-glycerol. 1-(1-Alkenyl)-sn-glycero-3-phosphoethanolamine + H2O <=> 1-(1-Alkenyl)-sn-glycerol + Ethanolamine phosphate (R07380, EC 3.1.4.-). Catalysed by ectonucleotide pyrophosphatase/phosphodiesterase family member 6: ENPP6 (107510462).
- 1-(1-Alkenyl)-sn-glycero-3-phosphoethanolamine => 1-(1-Alkenyl)-sn-glycero-3-phosphate. 1-(1-Alkenyl)-sn-glycero-3-phosphoethanolamine + H2O <=> 1-(1-Alkenyl)-sn-glycero-3-phosphate + Ethanolamine (R07388, EC 3.1.4.39). Catalysed by ectonucleotide pyrophosphatase/phosphodiesterase family member 2: ENPP2 (107516714); lysophospholipase D: GDPD1 (107499171), GDPD3 (107515837).
- O-1-Alk-1-enyl-2-acyl-sn-glycero-3-phosphoethanolamine <=> 1-Alkenyl-2-acylglycerol. O-1-Alk-1-enyl-2-acyl-sn-glycero-3-phosphoethanolamine + CMP <=> 1-Alkenyl-2-acylglycerol + CDP-ethanolamine (R07384, EC 2.7.8.1). Catalysed by ethanolaminephosphotransferase: SELENOI (107505205); choline/ethanolamine phosphotransferase: CEPT1 (107516123).
- O-1-Alk-1-enyl-2-acyl-sn-glycero-3-phosphoethanolamine => 2-Acyl-1-(1-alkenyl)-sn-glycero-3-phosphate. O-1-Alk-1-enyl-2-acyl-sn-glycero-3-phosphoethanolamine + H2O <=> 2-Acyl-1-(1-alkenyl)-sn-glycero-3-phosphate + Ethanolamine (R07385, EC 3.1.4.4). Catalysed by phospholipase D1/2: PLD2 (107509491), PLD1 (107515926); phospholipase D3/4: PLD4 (107498393), PLD3 (107521805).
- 1-Alkyl-2-acetyl-sn-glycerol => 2-Acetyl-1-alkyl-sn-glycero-3-phosphocholine. CDP-choline + 1-Alkyl-2-acetyl-sn-glycerol <=> CMP + 2-Acetyl-1-alkyl-sn-glycero-3-phosphocholine (R04321, EC 2.7.8.2). Catalysed by diacylglycerol cholinephosphotransferase: CHPT1 (107501169); choline/ethanolamine phosphotransferase: CEPT1.
- 2-Acetyl-1-alkyl-sn-glycero-3-phosphocholine => 1-Organyl-2-lyso-sn-glycero-3-phosphocholine. 2-Acetyl-1-alkyl-sn-glycero-3-phosphocholine + H2O <=> 1-Organyl-2-lyso-sn-glycero-3-phosphocholine + Acetate (R04452, EC 3.1.1.47). Catalysed by platelet-activating factor acetylhydrolase: PAFAH2 (107502528), PLA2G7 (107517804); platelet-activating factor acetylhydrolase IB subunit alpha: PAFAH1B1 (107507699); platelet-activating factor acetylhydrolase IB subunit beta/gamma: PAFAH1B3 (107502595), PAFAH1B2 (107505052).
- 1-Organyl-2-lyso-sn-glycero-3-phosphocholine => 2-Acetyl-1-alkyl-sn-glycero-3-phosphocholine. Acetyl-CoA + 1-Organyl-2-lyso-sn-glycero-3-phosphocholine <=> CoA + 2-Acetyl-1-alkyl-sn-glycero-3-phosphocholine (R03437, EC 2.3.1.67). Catalysed by lysophosphatidylcholine acyltransferase / lyso-PAF acetyltransferase: LPCAT2 (107499661), LPCAT1 (107499969), 107504740; lysophospholipid acyltransferase: LPCAT4.
- 1-Organyl-2-lyso-sn-glycero-3-phosphocholine => 1-Radyl-2-acyl-sn-glycero-3-phosphocholine. Acyl-CoA + 1-Organyl-2-lyso-sn-glycero-3-phosphocholine <=> CoA + 1-Radyl-2-acyl-sn-glycero-3-phosphocholine (R03438, EC 2.3.1.23). Catalysed by lysophosphatidylcholine acyltransferase / lyso-PAF acetyltransferase: LPCAT2, LPCAT1, 107504740.
- 1-Radyl-2-acyl-sn-glycero-3-phosphocholine => 1-Organyl-2-lyso-sn-glycero-3-phosphocholine. 1-Radyl-2-acyl-sn-glycero-3-phosphocholine + H2O <=> 1-Organyl-2-lyso-sn-glycero-3-phosphocholine + Carboxylate (R07387, EC 3.1.1.4). Catalysed by secretory phospholipase A2: PLA2G1B, PLA2G2D, PLA2G2F, PLA2G2E, PLA2G2A, PLA2G2C, PLA2G5, PLA2G10, PLA2G12A, PLA2G12B, PLA2G3; phospholipase B1, membrane-associated: PLB1; cytosolic phospholipase A2: PLA2G4E, PLA2G4B, PLA2G4F, PLA2G4D, 107514503, PLA2G4A; calcium-independent phospholipase A2: PLA2G6; HRAS-like suppressor 3: PLAAT3.
- 2-Acyl-1-alkyl-sn-glycero-3-phosphate => 1-Alkyl-2-acylglycerol. 2-Acyl-1-alkyl-sn-glycero-3-phosphate + H2O <=> 1-Alkyl-2-acylglycerol + Orthophosphate (R04162, EC 3.1.3.4). Catalysed by phospholipid phosphatase: PLPP2 (107500958), PLPP1 (107509645), PLPP3 (107518343).
- 1-Alkyl-2-acylglycerol => 1-Alkyl-2-acylglycerophosphoethanolamine. CDP-ethanolamine + 1-Alkyl-2-acylglycerol <=> CMP + 1-Alkyl-2-acylglycerophosphoethanolamine (R06364, EC 2.7.8.1). Catalysed by ethanolaminephosphotransferase: SELENOI; choline/ethanolamine phosphotransferase: CEPT1.
- 1-Alkyl-2-acylglycerophosphoethanolamine => O-1-Alk-1-enyl-2-acyl-sn-glycero-3-phosphoethanolamine. 1-Alkyl-2-acylglycerophosphoethanolamine + 2 Ferrocytochrome b5 + Oxygen + 2 H+ <=> O-1-Alk-1-enyl-2-acyl-sn-glycero-3-phosphoethanolamine + 2 Ferricytochrome b5 + 2 H2O (R04571, EC 1.14.19.77). Catalysed by plasmanylethanolamine desaturase: PEDS1 (107510336).
- 1-Alkyl-2-acylglycerol => 1-Radyl-2-acyl-sn-glycero-3-phosphocholine. 1-Alkyl-2-acylglycerol + CDP-choline <=> 1-Radyl-2-acyl-sn-glycero-3-phosphocholine + CMP (R07389, EC 2.7.8.2). Catalysed by diacylglycerol cholinephosphotransferase: CHPT1; choline/ethanolamine phosphotransferase: CEPT1.
- Acylglycerone phosphate => O-Alkylglycerone phosphate. Acylglycerone phosphate + Long-chain alcohol <=> O-Alkylglycerone phosphate + Long-chain acid anion (R04311, EC 2.5.1.26). Catalysed by alkyldihydroxyacetonephosphate synthase: AGPS (107514665).

The pathway described above: Ether lipid metabolism - Rousettus aegyptiacus (Egyptian rousette)
KEGG pathway ray00565
Class: Metabolism > Lipid metabolism

Modules complete in this genome
- Sulfoglycolipids biosynthesis, ceramide/1-alkyl-2-acylglycerol => sulfatide/seminolipid (M00067)
